A KEGG organism pathway
Organism: Coprococcus sp. ART55/1 (Prokaryotes > Bacteria > Clostridia > Coprococcus)
Genes are placed on KEGG's reference pathway by orthology. The organism may not use every step.

Reaction sequence 1 (genes listed for only part of it)
1. GTP => Formamidopyrimidine nucleoside triphosphate. GTP + H2O <=> Formamidopyrimidine nucleoside triphosphate (R00428, EC 3.5.4.16). Catalysed by GTP cyclohydrolase IA: CCU_02780.
2. Formamidopyrimidine nucleoside triphosphate => 2,5-Diaminopyrimidine nucleoside triphosphate. Formamidopyrimidine nucleoside triphosphate + H2O <=> 2,5-Diaminopyrimidine nucleoside triphosphate + Formate (R05046, EC 3.5.4.16). Catalysed by GTP cyclohydrolase IA: CCU_02780.
3. 2,5-Diaminopyrimidine nucleoside triphosphate <=> 2,5-Diamino-6-(5'-triphosphoryl-3',4'-trihydroxy-2'-oxopentyl)-amino-4-oxopyrimidine (R05048, EC 3.5.4.16). Catalysed by GTP cyclohydrolase IA: CCU_02780.
4. 2,5-Diamino-6-(5'-triphosphoryl-3',4'-trihydroxy-2'-oxopentyl)-amino-4-oxopyrimidine => 7,8-Dihydroneopterin 3'-triphosphate. 7,8-Dihydroneopterin 3'-triphosphate + H2O <=> 2,5-Diamino-6-(5'-triphosphoryl-3',4'-trihydroxy-2'-oxopentyl)-amino-4-oxopyrimidine (R04639, EC 3.5.4.16). Catalysed by GTP cyclohydrolase IA: CCU_02780.
5. 7,8-Dihydroneopterin 3'-triphosphate => Dihydroneopterin phosphate. Reaction R04638. No gene is listed for this step.
6. Dihydroneopterin phosphate => 7,8-Dihydroneopterin. Reaction R04621. No gene is listed for this step.
7. 7,8-Dihydroneopterin => 6-(Hydroxymethyl)-7,8-dihydropterin. 7,8-Dihydroneopterin <=> Glycolaldehyde + 6-(Hydroxymethyl)-7,8-dihydropterin (R03504, EC 4.1.2.25). Catalysed by dihydroneopterin aldolase / 2-amino-4-hydroxy-6-hydroxymethyldihydropteridine diphosphokinase: CCU_11740.
8. 6-(Hydroxymethyl)-7,8-dihydropterin => 6-Hydroxymethyl-7,8-dihydropterin diphosphate. ATP + 6-(Hydroxymethyl)-7,8-dihydropterin <=> AMP + 6-Hydroxymethyl-7,8-dihydropterin diphosphate (R03503, EC 2.7.6.3). Catalysed by dihydroneopterin aldolase / 2-amino-4-hydroxy-6-hydroxymethyldihydropteridine diphosphokinase: CCU_11740.
9. From the product of step 7: 6-(Hydroxymethyl)-7,8-dihydropterin => Dihydropteroate. 6-(Hydroxymethyl)-7,8-dihydropterin + 4-Aminobenzoate <=> Dihydropteroate + H2O (R03066, EC 2.5.1.15). Catalysed by dihydropteroate synthase: CCU_11750.
10. From the product of step 8: 6-Hydroxymethyl-7,8-dihydropterin diphosphate => Dihydropteroate. 6-Hydroxymethyl-7,8-dihydropterin diphosphate + 4-Aminobenzoate <=> Diphosphate + Dihydropteroate (R03067, EC 2.5.1.15). Catalysed by dihydropteroate synthase: CCU_11750.
11. Dihydropteroate => Dihydrofolate. ATP + Dihydropteroate + L-Glutamate <=> ADP + Orthophosphate + Dihydrofolate (R02237, EC 6.3.2.12, 6.3.2.17). Catalysed by dihydrofolate synthase / folylpolyglutamate synthase: CCU_00990, CCU_11770.
12. Dihydrofolate <=> Tetrahydrofolate. Tetrahydrofolate + NAD+ <=> Dihydrofolate + NADH + H+ (R00936, EC 1.5.1.3). Catalysed by dihydrofolate reductase: CCU_27850. Alternatively: Tetrahydrofolate + NADP+ <=> Dihydrofolate + NADPH + H+ (R00939, EC 1.5.1.3). Catalysed by dihydrofolate reductase: CCU_27850.

Reaction sequence 2 (genes listed for only part of it)
1. GTP => Formamidopyrimidine nucleoside triphosphate. Reaction R00428 (CCU_02780), as in step 1 of reaction sequence 1.
2. Formamidopyrimidine nucleoside triphosphate => 2,5-Diaminopyrimidine nucleoside triphosphate. Reaction R05046 (CCU_02780), as in step 2 of reaction sequence 1.
3. 2,5-Diaminopyrimidine nucleoside triphosphate => 2,5-Diamino-6-(5'-triphosphoryl-3',4'-trihydroxy-2'-oxopentyl)-amino-4-oxopyrimidine. Reaction R05048 (CCU_02780), as in step 3 of reaction sequence 1.
4. 2,5-Diamino-6-(5'-triphosphoryl-3',4'-trihydroxy-2'-oxopentyl)-amino-4-oxopyrimidine => 7,8-Dihydroneopterin 3'-triphosphate. Reaction R04639 (CCU_02780), as in step 4 of reaction sequence 1.
5. 7,8-Dihydroneopterin 3'-triphosphate => 6-Carboxy-5,6,7,8-tetrahydropterin. 7,8-Dihydroneopterin 3'-triphosphate + H2O <=> 6-Carboxy-5,6,7,8-tetrahydropterin + Acetaldehyde + Triphosphate (R09959, EC 4.1.2.50). Catalysed by 6-pyruvoyltetrahydropterin/6-carboxytetrahydropterin synthase: CCU_02800, CCU_28210.
6. 6-Carboxy-5,6,7,8-tetrahydropterin => 7-Carboxy-7-carbaguanine. Reaction R10002. No gene is listed for this step.
7. 7-Carboxy-7-carbaguanine => 7-Cyano-7-carbaguanine. 2 ATP + Ammonia + 7-Carboxy-7-carbaguanine <=> 2 AMP + 2 Diphosphate + 7-Cyano-7-carbaguanine (R09978, EC 6.3.4.20). Catalysed by 7-cyano-7-deazaguanine synthase: CCU_02770.
8. 7-Cyano-7-carbaguanine => 7-Aminomethyl-7-carbaguanine. 7-Aminomethyl-7-carbaguanine + 2 NADP+ <=> 7-Cyano-7-carbaguanine + 2 NADPH + 2 H+ (R07605, EC 1.7.1.13). Catalysed by 7-cyano-7-deazaguanine reductase: CCU_01000.

Further reactions
- GTP => 2,5-Diamino-6-(5-phospho-D-ribosylamino)pyrimidin-4(3H)-one. GTP + 4 H2O <=> Formate + 2,5-Diamino-6-(5-phospho-D-ribosylamino)pyrimidin-4(3H)-one + 2 Orthophosphate (R00425, EC 3.5.4.25). Catalysed by 3,4-dihydroxy 2-butanone 4-phosphate synthase / GTP cyclohydrolase II: CCU_12020.
- 7,8-Dihydroneopterin 3'-triphosphate => 6-Pyruvoyltetrahydropterin. 7,8-Dihydroneopterin 3'-triphosphate <=> 6-Pyruvoyltetrahydropterin + Triphosphate (R04286, EC 4.2.3.12). Catalysed by 6-pyruvoyltetrahydropterin/6-carboxytetrahydropterin synthase: CCU_02800, CCU_28210.
- Dihydrofolate <=> Folate. Dihydrofolate + NAD+ <=> Folate + NADH + H+ (R02235, EC 1.5.1.3). Catalysed by dihydrofolate reductase: CCU_27850.
- Folate => Tetrahydrofolate. Tetrahydrofolate + 2 NAD+ <=> Folate + 2 NADH + 2 H+ (R00937, EC 1.5.1.3). Catalysed by dihydrofolate reductase: CCU_27850.
- Tetrahydrofolate <=> THF-L-glutamate. ATP + Tetrahydrofolate + L-Glutamate <=> ADP + Orthophosphate + THF-L-glutamate (R00942, EC 6.3.2.17). Catalysed by dihydrofolate synthase / folylpolyglutamate synthase: CCU_00990, CCU_11770.
- Folate => Tetrahydrofolate. Tetrahydrofolate + 2 NADP+ <=> Folate + 2 NADPH + 2 H+ (R00940, EC 1.5.1.3). Catalysed by dihydrofolate reductase: CCU_27850.
- Dihydrofolate <=> Folate. Dihydrofolate + NADP+ <=> Folate + NADPH + H+ (R02236, EC 1.5.1.3). Catalysed by dihydrofolate reductase: CCU_27850.
- 7,8-Dihydrobiopterin => Tetrahydrobiopterin. Tetrahydrobiopterin + NADP+ <=> 7,8-Dihydrobiopterin + NADPH + H+ (R11765, EC 1.5.1.3). Catalysed by dihydrofolate reductase: CCU_27850.
- Chorismate => 4-Amino-4-deoxychorismate. Chorismate + L-Glutamine <=> 4-Amino-4-deoxychorismate + L-Glutamate (R01716, EC 2.6.1.85). Catalysed by para-aminobenzoate synthetase component II: CCU_09980; para-aminobenzoate synthetase component I: CCU_09990.
- 4-Amino-4-deoxychorismate => 4-Aminobenzoate. 4-Amino-4-deoxychorismate <=> 4-Aminobenzoate + Pyruvate (R05553, EC 4.1.3.38). Catalysed by 4-amino-4-deoxychorismate lyase: CCU_10000.
- THF-polyglutamate <=> THF-polyglutamate. ATP + THF-polyglutamate(n) + L-Glutamate <=> ADP + Orthophosphate + THF-polyglutamate(n+1) (R04241, EC 6.3.2.17). Catalysed by dihydrofolate synthase / folylpolyglutamate synthase: CCU_00990, CCU_11770.

Name of this pathway: Folate biosynthesis - Coprococcus sp. ART55/1
KEGG pathway coo00790
Class: Metabolism > Metabolism of cofactors and vitamins
